UDP-N-acetyl-alpha-D-glucosamine biosynthesis in Nocardioides aurantiacus

Class: Nucleotide-sugar biosynthesis. Proteins placed by automatic annotation (unreviewed entries).

Sub-pathway: UDP-N-acetyl-alpha-D-glucosamine from N-acetyl-alpha-D-glucosamine 1-phosphate
Step 1 of 1: UDP-N-acetylglucosamine diphosphorylase (EC 2.7.7.23); glucosamine-1-phosphate N-acetyltransferase (EC 2.3.1.157). Genes: glmU (EDD33_0864, A0A3N2CR72)
  N-acetyl-alpha-D-glucosamine 1-phosphate + UTP + H(+) = UDP-N-acetyl-alpha-D-glucosamine + diphosphate [RHEA:13509]
  alpha-D-glucosamine 1-phosphate + acetyl-CoA = N-acetyl-alpha-D-glucosamine 1-phosphate + CoA + H(+) [RHEA:13725]
